L-histidine biosynthesis in Paraprevotella xylaniphila YIT 11841

Class: Amino-acid biosynthesis. Proteins placed by automatic annotation (unreviewed entries).

Sub-pathway: L-histidine from 5-phospho-alpha-D-ribose 1-diphosphate
Step 1 of 9: ATP phosphoribosyltransferase (EC 2.4.2.17). Genes: hisG (HMPREF9442_00449, F3QQK7)
  1-(5-phospho-beta-D-ribosyl)-ATP + diphosphate = 5-phospho-alpha-D-ribose 1-diphosphate + ATP [RHEA:18473]
Step 3 of 9: phosphoribosyl-AMP cyclohydrolase (EC 3.5.4.19); phosphoribosyl-ATP diphosphatase (EC 3.6.1.31). Genes: hisI (HMPREF9442_01925, F3QUQ2)
  1-(5-phospho-beta-D-ribosyl)-5'-AMP + H2O = 1-(5-phospho-beta-D-ribosyl)-5-[(5-phospho-beta-D-ribosylamino)methylideneamino]imidazole-4-carboxamide [RHEA:20049]
  1-(5-phospho-beta-D-ribosyl)-ATP + H2O = 1-(5-phospho-beta-D-ribosyl)-5'-AMP + diphosphate + H(+) [RHEA:22828]
Step 4 of 9: 1-(5-phosphoribosyl)-5-[(5-phosphoribosylamino)methylideneamino]imidazole-4-carboxamide isomerase (EC 5.3.1.16). Genes: hisA (HMPREF9442_01927, F3QUQ4)
  1-(5-phospho-beta-D-ribosyl)-5-[(5-phospho-beta-D-ribosylamino)methylideneamino]imidazole-4-carboxamide = 5-[(5-phospho-1-deoxy-D-ribulos-1-ylimino)methylamino]-1-(5-phospho-beta-D-ribosyl)imidazole-4-carboxamide [RHEA:15469]
Step 5 of 9: imidazole glycerol-phosphate synthase (EC 4.3.2.10). Genes: hisF (HMPREF9442_01926, F3QUQ3)
  5-[(5-phospho-1-deoxy-D-ribulos-1-ylimino)methylamino]-1-(5-phospho-beta-D-ribosyl)imidazole-4-carboxamide + L-glutamine = D-erythro-1-(imidazol-4-yl)glycerol 3-phosphate + 5-amino-1-(5-phospho-beta-D-ribosyl)imidazole-4-carboxamide + L-glutamate + H(+) [RHEA:24793]
Step 5 of 9: imidazole glycerol-phosphate synthase (EC 4.3.2.10); glutaminase (EC 3.5.1.2). Genes: hisH (HMPREF9442_01928, F3QUQ5)
  5-[(5-phospho-1-deoxy-D-ribulos-1-ylimino)methylamino]-1-(5-phospho-beta-D-ribosyl)imidazole-4-carboxamide + L-glutamine = D-erythro-1-(imidazol-4-yl)glycerol 3-phosphate + 5-amino-1-(5-phospho-beta-D-ribosyl)imidazole-4-carboxamide + L-glutamate + H(+) [RHEA:24793]
  L-glutamine + H2O = L-glutamate + NH4(+) [RHEA:15889]
Step 6 of 9: imidazoleglycerol-phosphate dehydratase (EC 4.2.1.19); histidinol-phosphatase (EC 3.1.3.15). Genes: hisB (HMPREF9442_00452, F3QQL0)
  D-erythro-1-(imidazol-4-yl)glycerol 3-phosphate = 3-(imidazol-4-yl)-2-oxopropyl phosphate + H2O [RHEA:11040]
  L-histidinol phosphate + H2O = L-histidinol + phosphate [RHEA:14465]
Step 7 of 9: histidinol-phosphate transaminase (EC 2.6.1.9). Genes: hisC (HMPREF9442_00451, F3QQK9)
  L-histidinol phosphate + 2-oxoglutarate = 3-(imidazol-4-yl)-2-oxopropyl phosphate + L-glutamate [RHEA:23744]
Step 9 of 9: histidinol dehydrogenase (EC 1.1.1.23). Genes: hisD (HMPREF9442_00450, F3QQK8)
  L-histidinol + 2 NAD(+) + H2O = L-histidine + 2 NADH + 3 H(+) [RHEA:20641]
